Organism: Kingella potus. Proteins placed by automatic annotation (unreviewed entries).

Member: cysteine desulfurase (EC 2.8.1.7). Genes: iscS (NCTC13336_02088, A0A377R5D1)
  (sulfur carrier)-H + L-cysteine = (sulfur carrier)-SH + L-alanine [RHEA:43892]

Pathway: iron-sulfur cluster biosynthesis (cofactor biosynthesis) in Kingella potus.
